Organism: Miscanthus sinensis
Source: MsinensisCyc enzyme list, placed on PMN pathways by enzyme name (computationally predicted pathway/genome database)

Reactions in order:
1. fumarate + H2O <=> (S)-malate (EC 4.2.1.2)
   enzyme: fumarase C, encoded by Misin06G381400, Misin01G358300, Misin02G339600, Misin18G159900
   follows step 9
2. (S)-malate + NAD+ <=> oxaloacetate + NADH + H+ (EC 1.1.1.37)
   enzyme: malate dehydrogenase, encoded by Misin16G080600, Misin16G242900, Misin06G059700, Misin11G166100, Misin06G234900, MisinT119300, Misin11G220600, Misin12G183800, Misin08G236600, Misin05G273100, Misin05G037600, Misin02G415900, Misin07G302700, Misin02G051600, Misin15G195400, Misin05G037500, MisinT236000, Misin05G251700, Misin05G233400, Misin02G449400, Misin02G199000, Misin01G201500, Misin01G073400, Misin04G147800, Misin04G275200, Misin04G032200, Misin04G292200, Misin13G113800, Misin13G145300, Misin03G269800, Misin13G145200, Misin14G153100, Misin03G345600, Misin06G032000, Misin17G250400, Misin14G098700, Misin06G253000, Misin17G099400, Misin17G084000, Misin06G026800, Misin07G271600, MisinT385600
3. acetyl-CoA + H2O + oxaloacetate => citrate + coenzyme A + H+ (EC 2.3.3.3, 2.3.3.16, 2.3.3.1)
   enzyme: citrate synthase, encoded by Misin18G018200, Misin18G019300, Misin07G105700, Misin08G094500, Misin08G099800, Misin07G074000
4. citrate <=> cis-aconitate + H2O (EC 4.2.1.3)
   enzyme: aconitase, encoded by Misin11G000200, Misin07G125400, Misin12G000900, Misin02G480600, Misin06G034600, Misin02G282800, MisinT512700, Misin19G235400, Misin01G491200, Misin03G277700, Misin10G078500
5. cis-aconitate + H2O <=> D-threo-isocitrate (EC 4.2.1.3)
   enzyme: aconitase, encoded by Misin11G000200, Misin07G125400, Misin12G000900, Misin02G480600, Misin06G034600, Misin02G282800, MisinT512700, Misin19G235400, Misin01G491200, Misin03G277700, Misin10G078500
6. NAD+ + D-threo-isocitrate => 2-oxoglutarate + NADH + CO2 (EC 1.1.1.286, 1.1.1.41)
   enzyme: isocitrate dehydrogenase, encoded by Misin11G114900, Misin11G136800, MisinT256600, MisinT513100, Misin12G119600, Misin06G110700, Misin05G127400, Misin06G110500, Misin06G203600, Misin05G230600, Misin12G143500, Misin17G249000, Misin16G241400
7. 2-oxoglutarate + coenzyme A + NAD+ => succinyl-CoA + CO2 + NADH (EC 1.2.1.105)
   no enzyme is linked to this step in the database
8. succinyl-CoA + ADP + phosphate <=> succinate + coenzyme A + ATP (EC 6.2.1.5)
   enzyme: succinyl-CoA synthetase, encoded by Misin08G204900, Misin04G332500, Misin03G143600, Misin03G314200, Misin07G410400, Misin07G410300
9. an electron-transfer quinone + succinate [in] <=> an electron-transfer quinol + fumarate [in] (EC 1.3.5.1; location: inner membrane (sensu Gram-negative Bacteria))
   enzyme: succinate dehydrogenase, encoded by Misin18G005800, Misin11G013100, Misin12G014300, Misin07G188600, Misin02G049800, Misin02G184000, MisinT184800, Misin04G042600, Misin04G042700, Misin19G017300, Misin01G193200, Misin13G016100, Misin18G031600

Genes (95): Misin06G381400, Misin01G358300, Misin02G339600, Misin18G159900, Misin16G080600, Misin16G242900, Misin06G059700, Misin11G166100, Misin06G234900, MisinT119300, Misin11G220600, Misin12G183800, Misin08G236600, Misin05G273100, Misin05G037600, Misin02G415900, Misin07G302700, Misin02G051600, Misin15G195400, Misin05G037500, MisinT236000, Misin05G251700, Misin05G233400, Misin02G449400, Misin02G199000, Misin01G201500, Misin01G073400, Misin04G147800, Misin04G275200, Misin04G032200, Misin04G292200, Misin13G113800, Misin13G145300, Misin03G269800, Misin13G145200, Misin14G153100, Misin03G345600, Misin06G032000, Misin17G250400, Misin14G098700, Misin06G253000, Misin17G099400, Misin17G084000, Misin06G026800, Misin07G271600, MisinT385600, Misin18G018200, Misin18G019300, Misin07G105700, Misin08G094500, Misin08G099800, Misin07G074000, Misin11G000200, Misin07G125400, Misin12G000900, Misin02G480600, Misin06G034600, Misin02G282800, MisinT512700, Misin19G235400, Misin01G491200, Misin03G277700, Misin10G078500, Misin11G114900, Misin11G136800, MisinT256600, MisinT513100, Misin12G119600, Misin06G110700, Misin05G127400, Misin06G110500, Misin06G203600, Misin05G230600, Misin12G143500, Misin17G249000, Misin16G241400, Misin08G204900, Misin04G332500, Misin03G143600, Misin03G314200, Misin07G410400, Misin07G410300, Misin18G005800, Misin11G013100, Misin12G014300, Misin07G188600, Misin02G049800, Misin02G184000, MisinT184800, Misin04G042600, Misin04G042700, Misin19G017300, Misin01G193200, Misin13G016100, Misin18G031600

Pathway name: TCA cycle II (plants and fungi)

Identifier: PWY-5690
Synonyms: TCA cycle -- aerobic respiration; tricarboxylic acid cycle; citric acid cycle; Szent-Gyorgyi-Krebs cycle; Krebs cycle
Pathway class: TCA cycle
Part of: superpathway of cytosolic glycolysis (plants), pyruvate dehydrogenase and TCA cycle
Evidence in the reference record: computational

Summary (from the reference record of this pathway):
One of the main differences between the eukaryotic TCA cycle (described in this pathway) and the prokaryotic TCA cycle I (prokaryotic) is that the later contains an alternative route between (S)-malate and oxaloacetate, catalyzed by the enzyme malate:quinone oxidoreductase (EC 1.1.99.16). That enzyme is found in some bacteria, but is absence from most eukaryotes, in which the reaction is catalyzed only by the mitochondrial malate dehydrogenase (EC 1.1.1.37). Another difference concerns the enzyme isocitrate dehydrogenase. Prokaryotes possess only an isocitrate dehydrogenase (NADP-dependent) form, which supports both respiration via the TCA cycle and glutamate biosynthesis for anabolic reactions. Eukaryotes, on the other hand, have two types of the enzyme - NADP-dependent forms (EC 1.1.1.42) and NAD-dependent forms (EC 1.1.1.41). It has been shown that the NADP-dependent enzymes are involved primarily in glutamate biosynthesis, while the NAD-dependent enzymes are involved in respiration [PMID 2198251].
